Prephenate biosynthesis in Aerosticca soli

Class: Metabolic intermediate biosynthesis. Proteins placed by automatic annotation (unreviewed entries).

Sub-pathway: prephenate from chorismate
Step 1 of 1: chorismate mutase (EC 5.4.99.5); prephenate dehydratase (EC 4.2.1.51). Genes: ALSL_0449 (A0A2Z6E248)
  chorismate = prephenate [RHEA:13897]
  prephenate + H(+) = 3-phenylpyruvate + CO2 + H2O [RHEA:21648]
